Cell wall organisation
Quercus lobata, MapMan bin assignment (PLAZA 5.0)

Identifier: 21
Child terms with annotated genes: Cell wall organisation > cellulose (67); Cell wall organisation > Casparian strip formation (6); Cell wall organisation > hemicellulose (104); Cell wall organisation > pectin (222); Cell wall organisation > cell wall proteins (103); Cell wall organisation > cell wall hydroxycinnamic acids (3); Cell wall organisation > lignin (49); Cell wall organisation > callose (23); Cell wall organisation > sporopollenin (15); Cell wall organisation > cutin and suberin (59)

Cell wall organisation > cellulose (67):
CESA4 CSI1 FRA1 GH9A1 GH9B13 GH9C1 GH9C2 IRX1 IRX3 KLCR1 KLCR2 KLCR3 KOB1 KOR2 LOC115950719 LOC115952919 LOC115956008 LOC115960656 LOC115960811 LOC115961021 LOC115961301 LOC115961947 LOC115963010 LOC115963011 LOC115963863
LOC115965066 LOC115965616 LOC115971998 LOC115974163 LOC115974751 LOC115974978 LOC115974980 LOC115976263 LOC115978043 LOC115979219 LOC115979419 LOC115979514 LOC115981563 LOC115982070 LOC115982242 LOC115982479 LOC115985647 LOC115986654 LOC115989479 LOC115991682 LOC115991715 LOC115992435 LOC115993631 LOC115995069 LOC115995317
QL02p055842 QL02p066280 QL02p099849 QL03p026731 QL03p026773 QL03p026792 QL04p006398 QL04p006442 QL05p074693 QL05p083493 QL07p005014 QL08p012745 QL08p012872 QL09p016238 QL11p047423 QL93p0310_0008 TED7

Cell wall organisation > Casparian strip formation (6):
- LOC115978698 (casparian strip membrane protein 3-like)
- MYB36 (myb domain protein 36)
- LOC115955143 (dirigent protein 25-like)
- CASP5 (casparian strip membrane protein 3)
- LOC115985363 (casparian strip membrane protein 3-like)
- LOC115952214 (casparian strip membrane protein 1-like)

Cell wall organisation > hemicellulose (104):
- LOC115965449 (probable xyloglucan 6-xylosyltransferase 5)
- LOC115975479 (glucuronoxylan 4-O-methyltransferase 3-like)
- QL03p069734
- TBL33 (TRICHOME BIREFRINGENCE-LIKE 33)
- QL03p069226
- LOC115964022 (galactoside 2-alpha-L-fucosyltransferase-like)
- LOC115978799 (probable xyloglucan 6-xylosyltransferase 3)
- CSLC04 (Cellulose-synthase-like C4)
- LOC115959228 (Galactosyltransferase family protein)
- MAN7 (Glycosyl hydrolase superfamily protein)
- GATL3 (galacturonosyltransferase-like 3)
- ATCSLA09 (Nucleotide-diphospho-sugar transferases superfamily protein)
- LOC115993849 (cellulose synthase-like protein D4)
- LOC115955689 (mannan endo-1,4-beta-mannosidase 2-like)
- PARVUS (Nucleotide-diphospho-sugar transferases superfamily protein)
- QL03p058099
- LOC115975327 (protein trichome birefringence-like 23)
- LOC115970654 (Galactosyltransferase family protein)
- LOC115969870 (probable galacturonosyltransferase-like 7)
- QL05p059904
- TBL3 (trichome birefringence-like protein (DUF828))
- LOC115994579 (probable beta-1,4-xylosyltransferase IRX14)
- LOC115993609 (probable galacturonosyltransferase-like 1)
- LGT8 (glucosyl transferase family 8)
- QL06p012927
- LOC115963568 (glucomannan 4-beta-mannosyltransferase 2)
- IRX9 (Nucleotide-diphospho-sugar transferases superfamily protein)
- LOC115974187 (UDP-glucuronate:xylan alpha-glucuronosyltransferase 2-like)
- LOC115994379 (UDP-glucuronate:xylan alpha-glucuronosyltransferase 1-like)
- LOC115955055 (protein trichome birefringence-like 42)
- CSLC6 (Cellulose-synthase-like C6)
- LOC115971330 (xyloglucan galactosyltransferase XLT2-like)
- CSLD1 (cellulose synthase-like D1)
- QL03p006952
- LOC115983897 (alpha-xylosidase 1-like)
- CSLA02 (cellulose synthase-like A02)
- QL06p039418
- QL06p029452
- LOC115975160 (Galactosyltransferase family protein)
- QL07p031871
- LOC115968513 (alpha-L-fucosidase 2-like)
- LOC115971974 (probable beta-1,4-xylosyltransferase IRX9H)
- LOC115972948 (endo-1,4-beta-xylanase 1)
- QL02p064340
- LOC115992171 (probable xyloglucan glycosyltransferase 5)
- QL08p026608
- LOC115968514 (alpha-L-fucosidase 2-like)
- LOC115959540 (mannan endo-1,4-beta-mannosidase 5-like)
- LOC115983704 (protein ESKIMO 1-like)
- LOC115973072 (galactoside 2-alpha-L-fucosyltransferase-like)
- LOC115983652 (glucomannan 4-beta-mannosyltransferase 9-like)
- XT2 (UDP-xylosyltransferase 2)
- LOC115992925 (Galactosyltransferase family protein)
- LOC115970977 (probable galacturonosyltransferase-like 4)
- CSLD5 (cellulose synthase-like D5)
- TBL27 (TRICHOME BIREFRINGENCE-LIKE 27)
- LOC115971328 (xyloglucan galactosyltransferase XLT2-like)
- XTH32 (xyloglucan endotransglucosylase/hydrolase 32)
- QL03p069181
- LOC115974364 (mannan endo-1,4-beta-mannosidase 7-like)
- LOC115977870 (glucuronoxylan 4-O-methyltransferase 3-like)
- LOC115960186 (xyloglucan galactosyltransferase MUR3-like)
- QL09p034601
- QL01p012516
- LOC115984019 (galactomannan galactosyltransferase 1-like)
- LOC115992203 (Core-2/I-branching beta-1,6-N-acetylglucosaminyltransferase family protein)
- QL06p039397
- LOC115960723 (mannan endo-1,4-beta-mannosidase 4-like)
- GUT1 (Exostosin family protein)
- CSLC5 (Cellulose-synthase-like C5)
- GXM3 (glucuronoxylan 4-O-methyltransferase-like protein (DUF579))
- LOC115991684 (protein MANNAN SYNTHESIS-RELATED 1-like)
- LOC115980625 (probable xyloglucan endotransglucosylase/hydrolase protein 32)
- LOC115971090 (xyloglucan-specific galacturonosyltransferase 1-like)
- LOC115976616 (probable beta-1,3-galactosyltransferase 2)
- QL03p006964
- GATL4 (galacturonosyltransferase-like 4)
- LOC115958983 (glucuronoxylan 4-O-methyltransferase 3-like)
- TBL34 (TRICHOME BIREFRINGENCE-LIKE 34)
- LOC115955967 (probable beta-1,3-galactosyltransferase 2)
- IRX9-L (Nucleotide-diphospho-sugar transferases superfamily protein)
- QL06p012918
- LOC115974191 (UDP-glucuronate:xylan alpha-glucuronosyltransferase 2-like)
- LOC115972323 (Galactosyltransferase family protein)
- QL03p057564
- QL01p015326
- TBL35 (TRICHOME BIREFRINGENCE-LIKE 35)
- QL07p016426
- QL02p067836
- CSLD4 (cellulose synthase like D4)
- TBL31 (trichome birefringence-like protein (DUF828))
- QL02p025265
- QL09p034643
- QL03p069154
- ESK1 (trichome birefringence-like protein (DUF828))
- QL02p009119
- QL93p1999_0201
- QL03p049046
- QL07p008228
- LOC115959567 (cellulose synthase-like protein D3)
- BGAL10 (beta-galactosidase 10)
- LOC115955560 (protein trichome birefringence-like 33)
- LOC115976753 (probable galacturonosyltransferase-like 10)
- LOC115986979 (alpha-xylosidase 1-like)

Cell wall organisation > pectin (222):
ASD1, BXL2, GALS1, LOC115949784, LOC115949860, LOC115949861, LOC115950386, LOC115950625, LOC115950833, LOC115950873, LOC115950959, LOC115951775, LOC115952605, LOC115952643, LOC115953790, LOC115954214, LOC115955105, LOC115955974, LOC115958904, LOC115959235, LOC115959252, LOC115959276, LOC115959431, LOC115959469, LOC115961017,
LOC115962085, LOC115962442, LOC115963637, LOC115963780, LOC115964019, LOC115964030, LOC115964637, LOC115965275, LOC115965319, LOC115965528, LOC115966954, LOC115967881, LOC115968067, LOC115968310, LOC115968510, LOC115968531, LOC115968936, LOC115969132, LOC115969366, LOC115969406, LOC115970484, LOC115970798, LOC115970916, LOC115971068, LOC115971217,
LOC115971324, LOC115971325, LOC115971352, LOC115971408, LOC115971504, LOC115971894, LOC115972171, LOC115972213, LOC115973108, LOC115973188, LOC115974413, LOC115975623, LOC115976115, LOC115976117, LOC115976236, LOC115977730, LOC115978245, LOC115978279, LOC115978337, LOC115978778, LOC115979113, LOC115979275, LOC115979421, LOC115979463, LOC115979546,
LOC115980378, LOC115980486, LOC115980506, LOC115981547, LOC115981556, LOC115981746, LOC115981788, LOC115981896, LOC115982016, LOC115982086, LOC115982225, LOC115982470, LOC115982637, LOC115982885, LOC115982945, LOC115982954, LOC115983481, LOC115983774, LOC115983994, LOC115984490, LOC115984663, LOC115985640, LOC115987022, LOC115987120, LOC115987128,
LOC115987160, LOC115987238, LOC115987973, LOC115988134, LOC115988161, LOC115988662, LOC115989087, LOC115989438, LOC115989468, LOC115990062, LOC115991746, LOC115991790, LOC115991793, LOC115992117, LOC115992320, LOC115992710, LOC115992769, LOC115992801, LOC115992970, LOC115994198, LOC115994241, LOC115994984, LOC115995138, LOC115995199, PME31,
PME44, PME5, PMEPCRA, QL02p021251, QL02p090065, QL02p090077, QL02p090116, QL03p008276, QL03p014114, QL03p037670, QL03p042181, QL03p042217, QL03p042255, QL03p042377, QL03p042425, QL03p042477, QL03p042543, QL03p042589, QL03p042610, QL03p042655, QL03p056059, QL03p058763, QL03p060595, QL04p005630, QL04p005676,
QL04p023686, QL04p033258, QL04p039098, QL04p039586, QL04p039684, QL04p039778, QL04p039806, QL04p039920, QL04p050866, QL04p061637, QL04p061678, QL04p091607, QL04p092150, QL04p092971, QL04p093439, QL05p001209, QL05p012111, QL05p016268, QL05p040593, QL05p070001, QL06p001707, QL06p022390, QL06p024397, QL06p029355, QL06p029398,
QL06p029408, QL06p029417, QL06p029429, QL06p029442, QL06p037830, QL06p037943, QL07p000569, QL07p030191, QL07p030837, QL07p041145, QL07p048206, QL08p004826, QL08p051228, QL08p053360, QL09p016121, QL09p019421, QL09p033749, QL09p033767, QL10p007462, QL10p011934, QL10p038817, QL10p044121, QL11p001338, QL11p001351, QL11p003371,
QL11p009503, QL11p009538, QL11p012477, QL11p016245, QL11p027835, QL11p033289, QL11p044663, QL11p050160, QL12p002469, QL12p002512, QL12p002604, QL12p019266, QL12p019309, QL12p033505, QL12p034198, QL93p0135_0005, QL93p0170_0084, QL93p0272_0013, QL93p1997_0007, QRT2, QUA3, SETH3

Cell wall organisation > cell wall proteins (103):
QL03p068556, LOC115968995, LOC115988392, QL07p048463, LOC115987956, LOC115982966, EXPA13, LOC115958340, LOC115952924, FLA1, LOC115994076, QL08p020868, QL01p022815, LOC115972310, LOC115988360, QL07p044565, LOC115995122, LOC115972224, FLA8, LOC115983728, FLA11, LOC115969476, LRX2, EXPA17, QL01p022289,
QL02p007764, LOC115953618, QL11p039023, LOC115967454, FLA7, EXPA8, QL12p020989, LOC115974247, LOC115994544, LOC115967572, LOC115986357, LOC115974912, LOC115953332, QL01p022751, LOC115970478, QL12p031073, LOC115950082, LOC115972423, QL01p019065, QL07p038122, LOC115983720, LOC115988040, QL07p048552, FLA13, LOC115963671,
LOC115970024, QL12p020991, LOC115987455, LOC115967569, LOC115976527, LOC115988422, LOC115983712, LOC115954177, QL02p082541, QL02p031723, LOC115984686, FLA2, LOC115969202, LOC115967455, LOC115976436, QL08p056015, QL93p0107_0536, QL11p040309, LOC115978181, QL12p027824, LOC115964460, LOC115982588, QL11p055665, LOC115967570, QL09p011216,
LOC115993704, LOC115972267, LOC115970479, QL06p007247, LOC115950981, LOC115971987, QL12p003762, QL01p055679, QL01p008012, QL12p035988, SOS5, LOC115990797, LOC115949597, QL05p058720, LOC115955546, LOC115969035, LOC115989709, LOC115962877, QL11p056798, LOC115974972, LOC115967571, LOC115958511, LOC115976962, EXPA11, LOC115972007,
LOC115978401, QL02p067980, LOC115986781

Cell wall organisation > cell wall hydroxycinnamic acids (3):
LOC115976958, QL02p085622, QL02p085682

Cell wall organisation > lignin (49):
LOC115976158, LOC115995011, LOC115968823, LOC115950942, MSBP1, LOC115951188, QL02p063382, LOC115968738, LOC115951258, OMT1, LOC115988606, LOC115993015, CCR2, CYP98A3, LOC115960695, QL11p046036, LOC115954844, QL02p063419, QL02p063392, LOC115976162, QL02p063376, MAPR2, LOC115977432, LOC115954236, LOC115971951,
LOC115953593, LOC115970012, LOC115993013, HCT, LOC115994083, LOC115986822, LOC115976161, LOC115955090, LOC115977912, LOC115951500, LOC115951579, QL02p063425, LOC115986586, LOC115974404, LOC115995236, QL01p037991, ATR1, QL10p016571, QL03p053598, LOC115985253, LYSOPL2, QL03p051227, QL11p046055, LOC115979829

Cell wall organisation > callose (23):
- CALS7 (glucan synthase-like 7)
- GSL04 (glucan synthase-like 4)
- GSL05 (glucan synthase-like 5)
- LOC115972972 (glucan endo-1,3-beta-glucosidase 2-like)
- LOC115977246 (O-Glycosyl hydrolases family 17 protein)
- LOC115977682 (callose synthase 3)
- LOC115983843 (callose synthase 1-like)
- LOC115986857 (callose synthase 2-like)
- LOC115988137 (callose synthase 2-like)
- LOC115992678 (callose synthase 11-like)
- QL02p027363
- QL02p074528
- QL02p074583
- QL03p034587
- QL03p034797
- QL04p000975
- QL05p020941
- QL05p072880
- QL06p028617
- QL08p038806
- QL10p005473
- QL93p0100_0687
- QL93p0178_0025

Cell wall organisation > sporopollenin (15):
NPU, ABCG26, LAP5, MS1, CYP704B1, LOC115968925, MS2, QL04p034757, LOC115957366, ACOS5, QL08p000831, LOC115992156, CYP703A2, QL01p043121, NEF1

Cell wall organisation > cutin and suberin (59):
LOC115982711, LOC115992483, LOC115956950, LOC115963197, ABCG11, CYP86A7, QL03p044248, QL04p025706, LOC115957335, QL10p053921, LOC115987043, LOC115962616, LOC115979650, LOC115957909, CER3, LOC115986927, QL04p050360, CYP86A1, QL10p053588, QL01p012929, QL04p041297, QL07p016717, RWP1, LOC115981716, LOC115960958,
QL10p053559, LOC115987449, LOC115979053, QL11p047781, LOC115975182, LOC115987049, LOC115963198, LOC115979679, LOC115962301, LOC115979008, LOC115968966, LOC115959162, LOC115955966, QL06p024306, QL04p041340, LOC115982286, LOC115960781, QL01p012860, QL04p025782, PEL3, LOC115960780, LOC115958086, QL02p002832, LOC115978830, LOC115972448,
HTH, LOC115959218, CBR, LOC115975122, LTPG1, ABCG32, LOC115979665, QL02p021854, LOC115975131
